MapMan bin: Photosynthesis > photophosphorylation > photosystem II > LHC-II complex
Species: Dioscorea dumetorum
Database: MapMan bin assignment (PLAZA 5.0)
Identifier: 1.1.1.1
Parent bin: Photosynthesis > photophosphorylation > photosystem II
Child terms with annotated genes: Photosynthesis > photophosphorylation > photosystem II > LHC-II complex > component LHCb1/2/3 (14); Photosynthesis > photophosphorylation > photosystem II > LHC-II complex > component LHCb5 (1); Photosynthesis > photophosphorylation > photosystem II > LHC-II complex > component LHCb6 (1); Photosynthesis > photophosphorylation > photosystem II > LHC-II complex > component LHCq (2)

Photosynthesis > photophosphorylation > photosystem II > LHC-II complex > component LHCb1/2/3 (14):
DDU027G0127, DDU315G0008, DDU152G0052, DDU315G0009, DDU394G0005, DDU027G0048, DDU315G0017, DDU801G0429, DDU315G0007, DDU479G0051, DDU027G0106, DDU509G0033, DDU750G0011, DDU027G0119

Photosynthesis > photophosphorylation > photosystem II > LHC-II complex > component LHCb5 (1):
DDU739G0582

Photosynthesis > photophosphorylation > photosystem II > LHC-II complex > component LHCb6 (1):
- DDU049G0567

Photosynthesis > photophosphorylation > photosystem II > LHC-II complex > component LHCq (2):
DDU047G0028 DDU352G0009
